Organism: Micromonas commoda
Source: MapMan bin assignment (PLAZA 5.0)

Genes assigned to this bin (1):
- MCO12G066

MapMan bin: Cytoskeleton organisation > microfilament network > myosin microfilament-based motor protein activities > myosin adaptor protein (MadA)
Identifier: 20.2.4.4
Parent bin: Cytoskeleton organisation > microfilament network > myosin microfilament-based motor protein activities
